Carbohydrate-active enzymes of one genome, by CAZy family (locus or protein name [GenBank protein]).
Glycoside Hydrolases (GH) in 10 proteins; GlycosylTransferases (GT) in 36 proteins; Carbohydrate Esterases (CE) in 2 proteins; Carbohydrate-Binding Modules (CBM) in 10 proteins

GH13 (3): ACQ3I7_01690 [XUI75228.1]; ACQ3I7_00715 [XUI75048.1]; ACQ3I7_01760 (TreY) [XUI75238.1]
GH23 (1): ACQ3I7_03270 [XUI75523.1]
GH65 (1): ACQ3I7_11085 [XUI74769.1]
GH77+GT4 (1): ACQ3I7_06275 (MalQ) [XUI73848.1]
GT2 (9): ACQ3I7_10145 [XUI74589.1]; ACQ3I7_02680 (fragment) [XUI75409.1]; ACQ3I7_02635 [XUI75400.1]; ACQ3I7_10815 (CrtX) [XUI74715.1]; ACQ3I7_06395 [XUI73871.1]; ACQ3I7_02600 [XUI75393.1]; ACQ3I7_10135 [XUI74587.1]; ACQ3I7_02670 [XUI75407.1]; ACQ3I7_02530 [XUI75381.1]
GT4 (15): ACQ3I7_04695 [XUI75783.1]; ACQ3I7_10155 [XUI74591.1]; ACQ3I7_03405 [XUI75547.1]; ACQ3I7_08680 [XUI74308.1]; ACQ3I7_02045 [XUI75290.1]; ACQ3I7_03420 [XUI75549.1]; ACQ3I7_04650 [XUI75774.1]; ACQ3I7_04670 [XUI75778.1]; ACQ3I7_02625 [XUI75398.1]; ACQ3I7_02640 [XUI75401.1]; ACQ3I7_02630 [XUI75399.1]; ACQ3I7_02645 (fragment) [XUI75402.1]; ACQ3I7_06245 (GlgA) [XUI73842.1]; ACQ3I7_02665 [XUI75406.1]; ACQ3I7_04705 [XUI75785.1]
GT4+GT4 (1): ACQ3I7_04660 [XUI75776.1]
GT11 (1): ACQ3I7_02660 (fragment) [XUI75405.1]
GT28 (1): ACQ3I7_07180 (MurG) [XUI74025.1]
GT39 (1): ACQ3I7_02525 [XUI75380.1]
GT51 (1): ACQ3I7_09530 [XUI74469.1]
GT119 (2): ACQ3I7_07185 (FtsW) [XUI74026.1]; ACQ3I7_00125 [XUI74937.1]
GT134 (1): ACQ3I7_08690 [XUI74310.1]
GTnc (3): ACQ3I7_04710 [XUI75786.1]; ACQ3I7_00290 [XUI74968.1]; ACQ3I7_10150 [XUI74590.1]
CE9 (1): ACQ3I7_04445 [XUI75737.1]
CE14 (1): ACQ3I7_02405 (McA) [XUI75358.1]
CBM12 (1): ACQ3I7_04890 [XUI75820.1]
CBM48+GH13 (3): ACQ3I7_01695 (GlgB) [XUI75229.1]; ACQ3I7_08765 (GlgX) [XUI74325.1]; ACQ3I7_01765 (TreZ) [XUI75239.1]
CBM50 (2): ACQ3I7_07560 (RpF) [XUI74089.1]; ACQ3I7_07725 [XUI74121.1]
CBM50+CBM50 (2): ACQ3I7_04870 [XUI75816.1]; ACQ3I7_03415 [XUI75548.1]
CBM50+CBM50+CBM50+CBM50 (1): ACQ3I7_10300 [XUI74619.1]
CBM50+CBM50+CBM50+GH23 (1): ACQ3I7_07250 [XUI74039.1]

Together, these records describe Micrococcus luteus TMP21.